Organism: Burkholderia reimsis. Proteins placed by automatic annotation (unreviewed entries).

Member: aconitate hydratase (EC 4.2.1.3); 2-methylcitrate dehydratase (EC 4.2.1.79). Genes: prpD (DPV79_18520, A0A365QTF9)
  citrate = D-threo-isocitrate [RHEA:10336]
  (2S,3S)-2-methylcitrate = 2-methyl-cis-aconitate + H2O [RHEA:17725]
Member: aconitate hydratase (EC 4.2.1.3); 2-methylisocitrate dehydratase (EC 4.2.1.99). Genes: acnB (DPV79_39505, A0A365QHB7)
  citrate = D-threo-isocitrate [RHEA:10336]
  (2S,3R)-3-hydroxybutane-1,2,3-tricarboxylate = 2-methyl-cis-aconitate + H2O [RHEA:17941]
Member: methylisocitrate lyase (EC 4.1.3.30). Genes: prpB (DPV79_04630, A0A365R1Y3)
  (2S,3R)-3-hydroxybutane-1,2,3-tricarboxylate = pyruvate + succinate [RHEA:16809]

Pathway: propanoate degradation (organic acid metabolism) in Burkholderia reimsis.
